One subsystem of EMBL GEMs Leifsonia rubra CMS 76R, a genome-scale metabolic model of Leifsonia rubra CMS 76R: 95 reactions and 35 genes.
The model file names no subsystems; reactions are grouped by the subsystem or pathway that their identifiers have in BiGG, VMH, KEGG or MetaCyc, so a group may be only a fragment of its pathway.

1. 3-oxoacyl-[acyl-carrier-protein] reductase (n-C4:0), EC 1.1.1.100
   Acetoacetyl-ACP + H+ + NADPH ⇌ (3R)-3-Hydroxyacyl-[acyl-carrier protein] + NADP+  (cytosol)
   Genes: WP_021808338.1 or WP_021810285.1 or WP_035897366.1 or WP_035898670.1

2. 3-hydroxyacyl-[acyl-carrier-protein] dehydratase (n-C4:0), EC 4.2.1.58
   (3R)-3-Hydroxyacyl-[acyl-carrier protein] → But-2-enoyl-[acyl-carrier protein] + H2O  (cytosol)

3. Enoyl-[acyl-carrier-protein] reductase (NADH) (n-C4:0), EC 2.3.1.-
   But-2-enoyl-[acyl-carrier protein] + H+ + NADH → Butyryl-ACP (n-C4:0ACP) + NAD+  (cytosol)

4. 3-oxoacyl-[acyl-carrier-protein] synthase (n-C6:0), EC 2.3.1.86
   Butyryl-ACP (n-C4:0ACP) + H+ + Malonyl-[acyl-carrier protein] → 3-Oxohexanoyl-[acyl-carrier protein] + Acyl carrier protein + CO2  (cytosol)
   Genes: WP_021808728.1 or WP_021809757.1

5. 3-oxoacyl-[acyl-carrier-protein] reductase (n-C6:0), EC 2.3.1.86
   3-Oxohexanoyl-[acyl-carrier protein] + H+ + NADPH ⇌ (R)-3-Hydroxyhexanoyl-[acyl-carrier protein] + NADP+  (cytosol)
   Genes: WP_021808338.1 or WP_021810285.1 or WP_035897366.1 or WP_035898670.1

6. 3-hydroxyacyl-[acyl-carrier-protein] dehydratase (n-C6:0), EC 4.2.1.59
   (R)-3-Hydroxyhexanoyl-[acyl-carrier protein] → H2O + Trans-Hex-2-enoyl-[acyl-carrier protein]  (cytosol)

7. Enoyl-[acyl-carrier-protein] reductase (NADH) (n-C6:0), EC 2.3.1.-
   H+ + NADH + Trans-Hex-2-enoyl-[acyl-carrier protein] → Hexanoyl-ACP (n-C6:0ACP) + NAD+  (cytosol)

8. 3-oxoacyl-[acyl-carrier-protein] synthase (n-C8:0), EC 2.3.1.86
   H+ + Hexanoyl-ACP (n-C6:0ACP) + Malonyl-[acyl-carrier protein] → 3-Oxooctanoyl-[acyl-carrier protein] + Acyl carrier protein + CO2  (cytosol)
   Genes: WP_021808728.1 or WP_021809757.1

9. 3-oxoacyl-[acyl-carrier-protein] reductase (n-C8:0), EC 2.3.1.86
   3-Oxooctanoyl-[acyl-carrier protein] + H+ + NADPH ⇌ (R)-3-Hydroxyoctanoyl-[acyl-carrier protein] + NADP+  (cytosol)
   Genes: WP_021808338.1 or WP_021810285.1 or WP_035897366.1 or WP_035898670.1

10. Acyl-[acyl-carrier-protein] synthetase  (n-C16:0), EC 6.2.1.20
   Acyl carrier protein + ATP + Hexadecanoate (n-C16:0) → AMP + Palmitoyl-ACP (n-C16:0ACP) + Diphosphate  (cytosol)

11. 3-oxoacyl-[acyl-carrier-protein] synthase (n-C18:0), EC 2.3.1.41
   H+ + Malonyl-[acyl-carrier protein] + Palmitoyl-ACP (n-C16:0ACP) → 3-Oxooctadecanoyl-[acyl-carrier protein] + Acyl carrier protein + CO2  (cytosol)
   Genes: WP_021808728.1 or WP_021809757.1

12. 3-oxoacyl-[acyl-carrier-protein] reductase (n-C18:0), EC 1.1.1.100
   3-Oxooctadecanoyl-[acyl-carrier protein] + H+ + NADPH ⇌ (R)-3-Hydroxyoctadecanoyl-[acyl-carrier protein] + NADP+  (cytosol)
   Genes: WP_021808338.1 or WP_021810285.1 or WP_035897366.1 or WP_035898670.1

13. 3-hydroxyacyl-[acyl-carrier-protein] dehydratase (n-C18:0), EC 4.2.1.61
   (R)-3-Hydroxyoctadecanoyl-[acyl-carrier protein] → H2O + Trans-octadec-2-enoyl-[acyl-carrier protein]  (cytosol)

14. Enoyl-[acyl-carrier-protein] reductase (NADH) (n-C18:0), EC 1.3.1.9
   H+ + NADH + Trans-octadec-2-enoyl-[acyl-carrier protein] → NAD+ + Octadecanoyl-ACP (n-C18:0ACP)  (cytosol)

15. Acyl-[acyl-carrier-protein] synthetase  (n-C18:0), EC 6.2.1.20
   Acyl carrier protein + ATP + Octadecanoate (n-C18:0) → AMP + Octadecanoyl-ACP (n-C18:0ACP) + Diphosphate  (cytosol)

16. Acyl-[acyl-carrier-protein] synthetase  (n-C12:0), EC 6.2.1.
   Acyl carrier protein + ATP + Dodecanoate (n-C12:0) → AMP + Dodecanoyl-ACP (n-C12:0ACP) + Diphosphate  (cytosol)

17. 3-oxoacyl-[acyl-carrier-protein] synthase (n-C14:0), EC 2.3.1.86
   Dodecanoyl-ACP (n-C12:0ACP) + H+ + Malonyl-[acyl-carrier protein] → 3-Oxotetradecanoyl-[acyl-carrier protein] + Acyl carrier protein + CO2  (cytosol)
   Genes: WP_021808728.1 or WP_021809757.1

18. 3-oxoacyl-[acyl-carrier-protein] reductase (n-C14:0), EC 2.3.1.86
   3-Oxotetradecanoyl-[acyl-carrier protein] + H+ + NADPH ⇌ (R)-3-Hydroxytetradecanoyl-[acyl-carrier protein] + NADP+  (cytosol)
   Genes: WP_021808338.1 or WP_021810285.1 or WP_035897366.1 or WP_035898670.1

19. Acyl-[acyl-carrier-protein] synthetase  (n-C10:0), EC 6.2.1.20
   Acyl carrier protein + ATP + Decanoate (n-C10:0) → AMP + Decanoyl-ACP (n-C10:0ACP) + Diphosphate  (cytosol)

20. 3-oxoacyl-[acyl-carrier-protein] synthase (n-C12:0), EC 2.3.1.86
   Decanoyl-ACP (n-C10:0ACP) + H+ + Malonyl-[acyl-carrier protein] → 3-Oxododecanoyl-[acyl-carrier protein] + Acyl carrier protein + CO2  (cytosol)
   Genes: WP_021808728.1 or WP_021809757.1

21. 3-oxoacyl-[acyl-carrier-protein] reductase (n-C12:0), EC 2.3.1.86
   3-Oxododecanoyl-[acyl-carrier protein] + H+ + NADPH ⇌ (R)-3-Hydroxydodecanoyl-[acyl-carrier protein] + NADP+  (cytosol)
   Genes: WP_021808338.1 or WP_021810285.1 or WP_035897366.1 or WP_035898670.1

22. Acyl-[acyl-carrier-protein] synthetase  (n-C8:0), EC 6.2.1.
   Acyl carrier protein + ATP + Octanoate (n-C8:0) → AMP + Octanoyl-ACP (n-C8:0ACP) + Diphosphate  (cytosol)

23. 3-oxoacyl-[acyl-carrier-protein] synthase (n-C10:0), EC 2.3.1.86
   H+ + Malonyl-[acyl-carrier protein] + Octanoyl-ACP (n-C8:0ACP) → 3-Oxodecanoyl-[acyl-carrier protein] + Acyl carrier protein + CO2  (cytosol)
   Genes: WP_021808728.1 or WP_021809757.1

24. 3-oxoacyl-[acyl-carrier-protein] reductase (n-C10:0), EC 2.3.1.86
   3-Oxodecanoyl-[acyl-carrier protein] + H+ + NADPH ⇌ (R)-3-Hydroxydecanoyl-[acyl-carrier protein] + NADP+  (cytosol)
   Genes: WP_021808338.1 or WP_021810285.1 or WP_035897366.1 or WP_035898670.1

25. 3-hydroxyacyl-[acyl-carrier-protein] dehydratase (n-C10:0), EC 4.2.1.59
   (R)-3-Hydroxydecanoyl-[acyl-carrier protein] → H2O + Trans-Dec-2-enoyl-[acyl-carrier protein]  (cytosol)

26. Trans-2-decenoyl-ACP isomerase
   Trans-Dec-2-enoyl-[acyl-carrier protein] ⇌ Cis-dec-3-enoyl-[acyl-carrier protein] (n-C10:1)  (cytosol)

27. 3-oxoacyl-[acyl-carrier-protein] synthase (n-C12:1), EC 2.3.1.41
   Cis-dec-3-enoyl-[acyl-carrier protein] (n-C10:1) + H+ + Malonyl-[acyl-carrier protein] → 3-oxo-cis-dodec-5-enoyl-[acyl-carrier protein] + Acyl carrier protein + CO2  (cytosol)
   Genes: WP_021808728.1 or WP_021809757.1

28. 3-oxoacyl-[acyl-carrier-protein] reductase (n-C12:1), EC 1.1.1.100
   3-oxo-cis-dodec-5-enoyl-[acyl-carrier protein] + H+ + NADPH → (R)-3-hydroxy-cis-dodec-5-enoyl-[acyl-carrier protein] + NADP+  (cytosol)
   Genes: WP_021808338.1 or WP_021810285.1 or WP_035897366.1 or WP_035898670.1

29. 3-hydroxyacyl-[acyl-carrier-protein] dehydratase (n-C12:1), EC 4.2.1.61
   (R)-3-hydroxy-cis-dodec-5-enoyl-[acyl-carrier protein] → H2O + Trans-3-cis-5-dodecenoyl-[acyl-carrier protein]  (cytosol)

30. Enoyl-[acyl-carrier-protein] reductase (NADH) (n-C12:1), EC 1.3.1.9
   H+ + NADH + Trans-3-cis-5-dodecenoyl-[acyl-carrier protein] → Cis-dodec-5-enoyl-[acyl-carrier protein] (n-C12:1) + NAD+  (cytosol)

31. 3-oxoacyl-[acyl-carrier-protein] synthase (n-C14:1), EC 2.3.1.41
   Cis-dodec-5-enoyl-[acyl-carrier protein] (n-C12:1) + H+ + Malonyl-[acyl-carrier protein] → 3-oxo-cis-myristol-7-eoyl-[acyl-carrier protein] + Acyl carrier protein + CO2  (cytosol)
   Genes: WP_021808728.1 or WP_021809757.1

32. 3-oxoacyl-[acyl-carrier-protein] reductase (n-C14:1), EC 1.1.1.100
   3-oxo-cis-myristol-7-eoyl-[acyl-carrier protein] + H+ + NADPH → (R)-3-hydroxy-cis-myristol-7-eoyl-[acyl-carrier protein] + NADP+  (cytosol)
   Genes: WP_021808338.1 or WP_021810285.1 or WP_035897366.1 or WP_035898670.1

33. 3-hydroxyacyl-[acyl-carrier-protein] dehydratase (n-C14:1), EC 4.2.1.61
   (R)-3-hydroxy-cis-myristol-7-eoyl-[acyl-carrier protein] → H2O + Trans-3-cis-7-myristoleoyl-[acyl-carrier protein]  (cytosol)

34. Enoyl-[acyl-carrier-protein] reductase (NADH) (n-C14:1), EC 1.3.1.9
   H+ + NADH + Trans-3-cis-7-myristoleoyl-[acyl-carrier protein] → NAD+ + Cis-tetradec-7-enoyl-[acyl-carrier protein] (n-C14:1)  (cytosol)

35. 3-oxoacyl-[acyl-carrier-protein] synthase (n-C16:1), EC 2.3.1.41
   H+ + Malonyl-[acyl-carrier protein] + Cis-tetradec-7-enoyl-[acyl-carrier protein] (n-C14:1) → 3-oxo-cis-palm-9-eoyl-[acyl-carrier protein] + Acyl carrier protein + CO2  (cytosol)
   Genes: WP_021808728.1 or WP_021809757.1

36. 3-oxoacyl-[acyl-carrier-protein] reductase (n-C16:1), EC 1.1.1.100
   3-oxo-cis-palm-9-eoyl-[acyl-carrier protein] + H+ + NADPH → (R)-3-hydroxy-cis-palm-9-eoyl-[acyl-carrier protein] + NADP+  (cytosol)
   Genes: WP_021808338.1 or WP_021810285.1 or WP_035897366.1 or WP_035898670.1

37. 3-hydroxyacyl-[acyl-carrier-protein] dehydratase (n-C16:1), EC 4.2.1.61
   (R)-3-hydroxy-cis-palm-9-eoyl-[acyl-carrier protein] → H2O + Trans-3-cis-9-palmitoleoyl-[acyl-carrier protein]  (cytosol)

38. Enoyl-[acyl-carrier-protein] reductase (NADH) (n-C16:1), EC 1.3.1.9
   H+ + NADH + Trans-3-cis-9-palmitoleoyl-[acyl-carrier protein] → Cis-hexadec-9-enoyl-[acyl-carrier protein] (n-C16:1) + NAD+  (cytosol)

39. 3-oxoacyl-[acyl-carrier-protein] synthase (n-C18:1), EC 2.3.1.179
   H+ + Cis-hexadec-9-enoyl-[acyl-carrier protein] (n-C16:1) + Malonyl-[acyl-carrier protein] → 3-oxo-cis-vacc-11-enoyl-[acyl-carrier protein] + Acyl carrier protein + CO2  (cytosol)
   Genes: WP_021808728.1 or WP_021809757.1

40. 3-oxoacyl-[acyl-carrier-protein] reductase (n-C18:1), EC 1.1.1.100
   3-oxo-cis-vacc-11-enoyl-[acyl-carrier protein] + H+ + NADPH → (R)-3-hydroxy-cis-vacc-11-enoyl-[acyl-carrier protein] + NADP+  (cytosol)
   Genes: WP_021808338.1 or WP_021810285.1 or WP_035897366.1 or WP_035898670.1

41. 3-hydroxyacyl-[acyl-carrier-protein] dehydratase (n-C18:1), EC 4.2.1.61
   (R)-3-hydroxy-cis-vacc-11-enoyl-[acyl-carrier protein] → H2O + Trans-3-cis-11-vacceoyl-[acyl-carrier protein]  (cytosol)

42. Enoyl-[acyl-carrier-protein] reductase (NADH) (n-C18:1), EC 1.3.1.9
   H+ + NADH + Trans-3-cis-11-vacceoyl-[acyl-carrier protein] → NAD+ + Cis-octadec-11-enoyl-[acyl-carrier protein] (n-C18:1)  (cytosol)

43. 3-oxoacyl-[acyl-carrier-protein] synthase (n-C16:0), EC 2.3.1.86
   H+ + Malonyl-[acyl-carrier protein] + Myristoyl-ACP (n-C14:0ACP) → 3-Oxohexadecanoyl-[acyl-carrier protein] + Acyl carrier protein + CO2  (cytosol)
   Genes: WP_021808728.1 or WP_021809757.1

44. 3-oxoacyl-[acyl-carrier-protein] reductase (n-C16:0), EC 2.3.1.86
   3-Oxohexadecanoyl-[acyl-carrier protein] + H+ + NADPH ⇌ R-3-hydroxypalmitoyl-[acyl-carrier protein] + NADP+  (cytosol)
   Genes: WP_021808338.1 or WP_021810285.1 or WP_035897366.1 or WP_035898670.1

45. 3-hydroxyacyl-[acyl-carrier-protein] dehydratase (n-C16:0), EC 4.2.1.59
   R-3-hydroxypalmitoyl-[acyl-carrier protein] → H2O + Trans-Hexadec-2-enoyl-[acyl-carrier protein]  (cytosol)

46. Enoyl-[acyl-carrier-protein] reductase (NADH) (n-C16:0), EC 1.3.1.9
   H+ + NADH + Trans-Hexadec-2-enoyl-[acyl-carrier protein] → NAD+ + Palmitoyl-ACP (n-C16:0ACP)  (cytosol)

47. D-alanine-D-alanine ligase (reversible), EC 6.3.2.4
   2 D-Alanine + ATP ⇌ ADP + D-Alanyl-D-alanine + H+ + Phosphate  (cytosol)
   Genes: WP_021808762.1 or WP_021810712.1

48. UDP-N-acetylmuramoyl-L-alanyl-D-glutamyl-meso-2,6-diaminopimeloyl-D-alanyl-D-alanine synthetase, EC 6.3.2.10
   D-Alanyl-D-alanine + ATP + UDP-N-acetylmuramoyl-L-alanyl-D-gamma-glutamyl-meso-2,6-diaminopimelate → ADP + H+ + Phosphate + UDP-N-acetylmuramoyl-L-alanyl-D-glutamyl-meso-2,6-diaminopimeloyl-D-alanyl-D-alanine  (cytosol)
   Genes: WP_021810184.1

49. Phospho-N-acetylmuramoyl-pentapeptide-transferase (meso-2,6-diaminopimelate), EC 2.7.8.13
   Undecaprenyl phosphate + UDP-N-acetylmuramoyl-L-alanyl-D-glutamyl-meso-2,6-diaminopimeloyl-D-alanyl-D-alanine → Undecaprenyl-diphospho-N-acetylmuramoyl-L-alanyl-D-glutamyl-meso-2,6-diaminopimeloyl-D-alanyl-D-alanine + UMP  (cytosol)
   Genes: WP_021810185.1

50. UDP-N-acetylglucosamine-N-acetylmuramyl-(pentapeptide)pyrophosphoryl-undecaprenol N-acetylglucosamine transferase, EC 2.4.1.227
   UDP-N-acetyl-D-glucosamine + Undecaprenyl-diphospho-N-acetylmuramoyl-L-alanyl-D-glutamyl-meso-2,6-diaminopimeloyl-D-alanyl-D-alanine → H+ + Undecaprenyl-diphospho-N-acetylmuramoyl-(N-acetylglucosamine)-L-ala-D-glu-meso-2,6-diaminopimeloyl-D-ala-D-ala + UDP  (cytosol)
   Genes: WP_021810188.1

51. PBP substrate translocator
   Undecaprenyl-diphospho-N-acetylmuramoyl-(N-acetylglucosamine)-L-ala-D-glu-meso-2,6-diaminopimeloyl-D-ala-D-ala [cytosol] ⇌ Undecaprenyl-diphospho-N-acetylmuramoyl-(N-acetylglucosamine)-L-ala-D-glu-meso-2,6-diaminopimeloyl-D-ala-D-ala [extracellular space]

52. Fatty-acid-CoA ligase (decanoate transport via vectoral Co-A coupling)
   ATP [cytosol] + CoA [cytosol] + Decanoate (n-C10:0) [periplasm] + H+ [periplasm] → AMP [cytosol] + Decanoyl-CoA (n-C10:0CoA) [cytosol] + H+ [cytosol] + Diphosphate [cytosol]
   Genes: WP_021809702.1

53. Fatty-acid-CoA thioesterase (decanoate), EC 3.1.2.2
   Decanoyl-CoA (n-C10:0CoA) + H2O → CoA + Decanoate (n-C10:0) + H+  (cytosol)
   Genes: WP_021808876.1

54. Fatty-acid-CoA ligase (dodecanoate transport via vectoral Co-A coupling)
   ATP [cytosol] + CoA [cytosol] + Dodecanoate (n-C12:0) [periplasm] + H+ [periplasm] → AMP [cytosol] + Dodecanoyl-CoA (n-C12:0CoA) [cytosol] + H+ [cytosol] + Diphosphate [cytosol]
   Genes: WP_021809702.1

55. Fatty-acid-CoA thioesterase (dodecanoate), EC 3.1.2.2
   Dodecanoyl-CoA (n-C12:0CoA) + H2O → CoA + Dodecanoate (n-C12:0) + H+  (cytosol)
   Genes: WP_021808876.1

56. Fatty-acid-CoA ligase (tetradecanoate transport via vectoral Co-A coupling)
   ATP [cytosol] + CoA [cytosol] + H+ [periplasm] + Tetradecanoate (n-C14:0) [periplasm] → AMP [cytosol] + H+ [cytosol] + Diphosphate [cytosol] + Tetradecanoyl-CoA (n-C14:0CoA) [cytosol]
   Genes: WP_021809702.1

57. Fatty-acid-CoA thioesterase (tetradecanoate), EC 3.1.2.2
   H2O + Tetradecanoyl-CoA (n-C14:0CoA) → CoA + H+ + Tetradecanoate (n-C14:0)  (cytosol)
   Genes: WP_021808876.1

58. Fatty-acid-CoA ligase (tetradecenoate transport via vectoral Co-A coupling)
   ATP [cytosol] + CoA [cytosol] + H+ [periplasm] + Tetradecenoate (n-C14:1) [periplasm] → AMP [cytosol] + H+ [cytosol] + Diphosphate [cytosol] + Tetradecenoyl-CoA (n-C14:1CoA) [cytosol]
   Genes: WP_021809702.1

59. Fatty-acid-CoA thioesterase (tetradecenoate)
   H2O + Tetradecenoyl-CoA (n-C14:1CoA) → CoA + H+ + Tetradecenoate (n-C14:1)  (cytosol)
   Genes: WP_021808876.1

60. Fatty-acid-CoA ligase (hexadecanoate transport via vectoral Co-A coupling)
   ATP [cytosol] + CoA [cytosol] + H+ [periplasm] + Hexadecanoate (n-C16:0) [periplasm] → AMP [cytosol] + H+ [cytosol] + Palmitoyl-CoA (n-C16:0CoA) [cytosol] + Diphosphate [cytosol]
   Genes: WP_021809702.1

61. Fatty-acid-CoA thioesterase (hexadecanoate), EC 3.1.2.22
   H2O + Palmitoyl-CoA (n-C16:0CoA) → CoA + H+ + Hexadecanoate (n-C16:0)  (cytosol)
   Genes: WP_021808876.1

62. Fatty-acid-CoA ligase (hexadecenoate transport via vectoral Co-A coupling)
   ATP [cytosol] + CoA [cytosol] + H+ [periplasm] + Hexadecenoate (n-C16:1) [periplasm] → AMP [cytosol] + H+ [cytosol] + Hexadecenoyl-CoA (n-C16:1CoA) [cytosol] + Diphosphate [cytosol]
   Genes: WP_021809702.1

63. Fatty-acid-CoA thioesterase (hexadecenoate)
   H2O + Hexadecenoyl-CoA (n-C16:1CoA) → CoA + H+ + Hexadecenoate (n-C16:1)  (cytosol)
   Genes: WP_021808876.1

64. Fatty-acid-CoA ligase (octadecanoate transport via vectoral Co-A coupling)
   ATP [cytosol] + CoA [cytosol] + H+ [periplasm] + Octadecanoate (n-C18:0) [periplasm] → AMP [cytosol] + H+ [cytosol] + Diphosphate [cytosol] + Stearoyl-CoA (n-C18:0CoA) [cytosol]
   Genes: WP_021809702.1

65. Fatty-acid-CoA thioesterase (octadecanoate), EC 3.1.2.2
   H2O + Stearoyl-CoA (n-C18:0CoA) → CoA + H+ + Octadecanoate (n-C18:0)  (cytosol)
   Genes: WP_021808876.1

66. Fatty-acid-CoA ligase (octadecenoate transport via vectoral Co-A coupling)
   ATP [cytosol] + CoA [cytosol] + H+ [periplasm] + Octadecenoate (n-C18:1) [periplasm] → AMP [cytosol] + H+ [cytosol] + Octadecenoyl-CoA (n-C18:1CoA) [cytosol] + Diphosphate [cytosol]
   Genes: WP_021809702.1

67. Fatty-acid-CoA thioesterase (octadecenoate)
   H2O + Octadecenoyl-CoA (n-C18:1CoA) → CoA + H+ + Octadecenoate (n-C18:1)  (cytosol)
   Genes: WP_021808876.1

68. Fatty-acid-CoA ligase (hexanoate transport via vectoral Co-A coupling)
   ATP [cytosol] + CoA [cytosol] + H+ [periplasm] + Hexanoate (n-C6:0) [periplasm] → AMP [cytosol] + H+ [cytosol] + Hexanoyl-CoA (n-C6:0CoA) [cytosol] + Diphosphate [cytosol]
   Genes: WP_021809702.1

69. Fatty-acid-CoA thioesterase (hexanoate)
   H2O + Hexanoyl-CoA (n-C6:0CoA) → CoA + H+ + Hexanoate (n-C6:0)  (cytosol)
   Genes: WP_021808876.1

70. Fatty-acid-CoA ligase (octanoate transport via vectoral Co-A coupling)
   ATP [cytosol] + CoA [cytosol] + H+ [periplasm] + Octanoate (n-C8:0) [periplasm] → AMP [cytosol] + H+ [cytosol] + Octanoyl-CoA (n-C8:0CoA) [cytosol] + Diphosphate [cytosol]
   Genes: WP_021809702.1

71. Fatty-acid-CoA thioesterase (octanoate)
   H2O + Octanoyl-CoA (n-C8:0CoA) → CoA + H+ + Octanoate (n-C8:0)  (cytosol)
   Genes: WP_021808876.1

72. Glucosamine-1-phosphate N-acetyltransferase, EC 2.3.1.157
   Acetyl-CoA + D-Glucosamine 1-phosphate → N-Acetyl-D-glucosamine 1-phosphate + CoA + H+  (cytosol)
   Genes: WP_021809249.1 or WP_021810492.1

73. UDP-N-acetylglucosamine diphosphorylase, EC 2.7.7.23
   N-Acetyl-D-glucosamine 1-phosphate + H+ + UTP → Diphosphate + UDP-N-acetyl-D-glucosamine  (cytosol)
   Genes: WP_021809249.1 or WP_021810492.1

74. UDP-N-acetylglucosamine 1-carboxyvinyltransferase, EC 2.5.1.7
   Phosphoenolpyruvate + UDP-N-acetyl-D-glucosamine → Phosphate + UDP-N-acetyl-3-O-(1-carboxyvinyl)-D-glucosamine  (cytosol)
   Genes: WP_021808759.1

75. UDP-N-acetylenolpyruvoylglucosamine reductase, EC 1.3.1.98
   H+ + NADPH + UDP-N-acetyl-3-O-(1-carboxyvinyl)-D-glucosamine → NADP+ + UDP-N-acetylmuramate  (cytosol)
   Genes: WP_021808446.1

76. UDP-N-acetylmuramoyl-L-alanine synthetase, EC 6.3.2.8
   L-Alanine + ATP + UDP-N-acetylmuramate → ADP + H+ + Phosphate + UDP-N-acetylmuramoyl-L-alanine  (cytosol)
   Genes: WP_035898086.1

77. UDP-N-acetylmuramoyl-L-alanyl-D-glutamate synthetase, EC 6.3.2.9
   ATP + D-Glutamate + UDP-N-acetylmuramoyl-L-alanine → ADP + H+ + Phosphate + UDP-N-acetylmuramoyl-L-alanyl-D-glutamate  (cytosol)
   Genes: WP_021810186.1

78. UDP-N-acetylmuramoyl-L-alanyl-D-glutamyl-meso-2,6-diaminopimelate synthetase, EC 6.3.2.13
   Meso-2,6-Diaminoheptanedioate + ATP + UDP-N-acetylmuramoyl-L-alanyl-D-glutamate → ADP + H+ + Phosphate + UDP-N-acetylmuramoyl-L-alanyl-D-gamma-glutamyl-meso-2,6-diaminopimelate  (cytosol)
   Genes: WP_021809465.1

79. Alpha-D-glucose cytidylyltransferase, EC 2.7.7.33
   CTP + D-Glucose 1-phosphate + H+ ⇌ Diphosphate + CDP-glucose  (cytosol)

80. CDP glucose 4 6 dehydratase, EC 4.2.1.45
   CDP-glucose → H2O + CDP-4-dehydro-6-deoxy-D-glucose  (cytosol)

81. CDP 4 dehydro 6 deoxyglucose reductase
   H+ + NADH + CDP-4-dehydro-6-deoxy-D-glucose → H2O + NAD+ + CDP-4-dehydro-3-6-dideoxy-D-glucose  (cytosol)

82. CDP abequose synthase
   H+ + NADH + CDP-4-dehydro-3-6-dideoxy-D-glucose → NAD+ + CDP-abequose  (cytosol)

83. Glucose-1-phosphate thymidylyltransferase, EC 2.7.7.24
   DTTP + D-Glucose 1-phosphate + H+ → DTDPglucose + Diphosphate  (cytosol)
   Genes: WP_021809225.1 or WP_035898013.1

84. DTDPglucose 4,6-dehydratase, EC 4.2.1.46
   DTDPglucose → DTDP-4-dehydro-6-deoxy-D-glucose + H2O  (cytosol)
   Genes: WP_021808382.1 or WP_021809220.1 or WP_021809519.1

85. DTDP-4-dehydrorhamnose 3,5-epimerase, EC 5.1.3.13
   DTDP-4-dehydro-6-deoxy-D-glucose → DTDP-4-dehydro-6-deoxy-L-mannose  (cytosol)
   Genes: WP_021809224.1

86. DTDP-4-dehydrorhamnose reductase, EC 1.1.1.133
   DTDP-4-dehydro-6-deoxy-L-mannose + H+ + NADPH → DTDP-L-rhamnose + NADP+  (cytosol)
   Genes: WP_021809219.1

87. UTP-glucose-1-phosphate uridylyltransferase (irreversible), EC 2.7.7.9
   D-Glucose 1-phosphate + H+ + UTP → Diphosphate + UDPglucose  (cytosol)
   Genes: WP_021809199.1

88. UDPglucose 6-dehydrogenase, EC 1.1.1.22
   H2O + 2 NAD+ + UDPglucose → 3 H+ + 2 NADH + UDP-D-glucuronate  (cytosol)
   Genes: WP_021809229.1 or WP_035897382.1

89. Glutamine-fructose-6-phosphate transaminase, EC 2.6.1.16
   D-Fructose 6-phosphate + L-Glutamine → D-Glucosamine 6-phosphate + L-Glutamate  (cytosol)
   Genes: WP_035897495.1

90. Phosphoglucosamine mutase, EC 5.4.2.10
   D-Glucosamine 1-phosphate ⇌ D-Glucosamine 6-phosphate  (cytosol)

91. Glutamate racemase, EC 5.1.1.3
   D-Glutamate ⇌ L-Glutamate  (cytosol)
   Genes: WP_021810070.1

92. Mannose-1-phosphate guanylyltransferase (GDP), EC 2.7.7.22
   GDP + H+ + D-Mannose 1-phosphate → GDP-D-mannose + Phosphate  (cytosol)
   Genes: WP_021810562.1

93. Myo-inositol 1-phosphatase, EC 3.1.3.25
   H2O + 1D-myo-Inositol 1-phosphate → Myo-Inositol + Phosphate  (cytosol)
   Genes: WP_021808612.1

94. O-antigen Acetyl-Transferase
   Acetyl-CoA + Undecaprenyl diphosphate galactose-rhamnose-mannose-abequose → CoA + Undecaprenyl diphosphate galactose-rhamnose-mannose-abequose-acetyl  (cytosol)

95. Undecaprenyl-diphosphatase
   H2O + Undecaprenyl diphosphate → H+ + Phosphate + Undecaprenyl phosphate  (cytosol)
   Genes: WP_021810243.1

Subsystem: Cell Envelope Biosynthesis